Malonyl-CoA biosynthesis in Pseudoduganella namucuonensis

Class: Lipid metabolism. Proteins placed by automatic annotation (unreviewed entries).

Sub-pathway: malonyl-CoA from acetyl-CoA
Step 1 of 1: biotin carboxylase (EC 6.3.4.14). Genes: SAMN05216552_103043 (A0A1I7LJ62)
  N(6)-biotinyl-L-lysyl-[protein] + hydrogencarbonate + ATP = N(6)-carboxybiotinyl-L-lysyl-[protein] + ADP + phosphate + H(+) [RHEA:13501]
Step 1 of 1: acetyl-CoA carboxytransferase (EC 2.1.3.15). Genes: accD (SAMN05216552_100961, A0A1I7IUW8), accA (SAMN05216552_10153, A0A1I7K5G8)
  N(6)-carboxybiotinyl-L-lysyl-[protein] + acetyl-CoA = N(6)-biotinyl-L-lysyl-[protein] + malonyl-CoA [RHEA:54728]
